Organism: Amborella trichopoda
Source: AmborellaCyc enzyme list, placed on PMN pathways by enzyme name (computationally predicted pathway/genome database)

Reaction steps:
1. 2 geranylgeranyl diphosphate => prephytoene diphosphate + diphosphate (EC 2.5.1.32)
   no enzyme is linked to this step in the database
2. prephytoene diphosphate => 15-cis-phytoene + diphosphate (EC 2.5.1.32)
   no enzyme is linked to this step in the database
3. 15-cis-phytoene + a plastoquinone => 15,9'-di-cis-phytofluene + a plastoquinol
   enzyme: 15-cis phytoene desaturase, encoded by V1.0_SCAFFOLD00131.42
   enzyme: 15-cis-phytoene desaturase, encoded by V1.0_SCAFFOLD00001.148
4. 15,9'-di-cis-phytofluene + a plastoquinone => 9,15,9'-tri-cis-ζ-carotene + a plastoquinol
   enzyme: 15-cis phytoene desaturase, encoded by V1.0_SCAFFOLD00131.42
   enzyme: 15-cis-phytoene desaturase, encoded by V1.0_SCAFFOLD00001.148
5. 9,15,9'-tri-cis-ζ-carotene <=> 9,9'-di-cis-ζ-carotene (EC 5.2.1.12; spontaneous)
   enzyme: zeta-carotene isomerase, encoded by V1.0_SCAFFOLD00013.225
6. 9,9'-di-cis-ζ-carotene + an electron-transfer quinone => 7,9,9'-cis-neurosporene + an electron-transfer quinol
   no enzyme is linked to this step in the database
7. 7,9,9'-cis-neurosporene + an electron-transfer quinone => prolycopene + an electron-transfer quinol
   no enzyme is linked to this step in the database
8. prolycopene => all-trans-lycopene (EC 5.2.1.13)
   enzyme: prolycopene isomerase, encoded by V1.0_SCAFFOLD02693.1, V1.0_SCAFFOLD00004.161, V1.0_SCAFFOLD00071.196

Genes (6): V1.0_SCAFFOLD00131.42, V1.0_SCAFFOLD00001.148, V1.0_SCAFFOLD00013.225, V1.0_SCAFFOLD02693.1, V1.0_SCAFFOLD00004.161, V1.0_SCAFFOLD00071.196

This is the pathway trans-lycopene biosynthesis II (oxygenic phototrophs and green sulfur bacteria)

Identifier: PWY-6475
Pathway class: Lycopene Biosynthesis
Part of: superpathway of carotenoid biosynthesis in plants
Linked pathways: geranylgeranyl diphosphate -> geranylgeranyl diphosphate biosynthesis
Evidence in the reference record: computational

Summary (from the reference record of this pathway):
General Background all-trans-lycopene is a bright red carotenoid pigment and phytochemical found in many photosynthetic organisms. Its name is derived from the name of the tomato plant, Solanum lycopersicum, in which it is found in large amounts. all-trans-lycopene is an important intermediate in the biosynthesis of many carotenoids, which are responsible for pigmentation, photosynthesis, and photo-protection in plants, algae, and other photosynthetic organisms. About This Pathway The first committed step of carotenoid biosynthesis is that of the formation of 15-cis-phytoene from all-trans-geranyl-geranyl diphosphate. This conversion is in fact a two-step reaction catalyzed by the enzyme phytoene synthase. Bacteria and plants differ in their conversion of 15-cis-phytoene to all-trans-lycopene. This pathway describes the pathway found in plant and cyanobacteria, while the bacterial pathway is described in trans-lycopene biosynthesis I (bacteria). The first committed step of carotenoid biosynthesis is that of the formation of 15-cis-phytoene from all-trans-geranyl-geranyl diphosphate. This conversion is in fact a two-step reaction catalyzed by the enzyme phytoene synthase. In plants 15-cis-phytoene then undergoes a series of four desaturation reactions leading to the formation of all-trans-lycopene via 9,15,9'-tri-cis-ζ-carotene, 9,9'-di-cis-ζ-carotene and prolycopene. To catalyze this transofrmation, plants and cyanobacteria require two phylogenetically related desaturases and two isomerases, encoded by PDS, Z-ISO, ZDS and CRTISO. The first desaturase, phytoene desaturase (PDS), removes two hydrogens and introduces trans double bonds at 11 and 11', along with a cis bond at the 9 and 9' double bond positions, producing 9,15,9'-tri-cis-ζ-carotene which is isomerized at the 15-cis double bond to 9,9'-di-cis-ζ-carotene by ζ-carotene isomerase (Z-ISO). The downstream steps in the pathway are still under investigation. In one proposed route for all-trans-lycopene formation, the second desaturase, ζ-carotene desaturase (ZDS), removes two hydrogens and introduces cis double bonds at the 7 and 7' positions, leading to formation of conjugated cis double bonds at 7,9 and 7', 9'. Finally, the second isomerase, carotene isomerase (CRTISO), isomerizes the cis double bonds at 7,9 and 7', 9', producing all-trans-lycopene [PMID 18948076, 20335404]. The accumulation of prolycopene in tangerine tomato mutants [PMID 15557094], as well as the biochemical activities tested for CRTISO and ZDS support the existence of this branch of the pathway [PMID 18948076, 15557094]. However, in vitro enzymatic assays reveal that carotene isomerase (CRTISO) can also act directly on 7,9,9'-cis-neurosporene indicating that an isomerization of this intermediate might precede the second desaturation. If this is the case, then the following reaction from 9'-cis-neurosporene to 7',9'-cis-lycopene would be expected to be catalyzed by a ZDS enzyme. The final proposed step in this pathway has not been experimentally verified but researchers hypothesize that CRTISO would catalyze this alternate reaction that leads to the production of all-trans-lycopene [PMID 15557094]. Additional assays revealed that plants use oxidized plastoquinones as electron acceptors in the desaturation sequence. Further research will be required to determine whether different plant species use one or more of these alternative routes for producing all-trans-lycopene in vivo.
